A KEGG organism pathway
Organism: Natranaeroarchaeum sulfidigenes (Prokaryotes > Archaea > Methanobacteriota > Natranaeroarchaeum)
Projected from a reference pathway through KEGG orthologs, so not all of it need apply to this organism.

## Reaction sequence 1
(1) Nitrate <=> Nitrite. Nitrite + Acceptor + H2O <=> Nitrate + Reduced acceptor (R00798, EC 1.7.99.-). Catalysed by assimilatory nitrate reductase catalytic subunit: bisC3 (AArcS_1065).
(2) Nitrite => Ammonia. Ammonia + 2 H2O + 6 Oxidized ferredoxin <=> Nitrite + 6 Reduced ferredoxin + 6 H+ (R00790, EC 1.7.7.1). Catalysed by ferredoxin-nitrite reductase: cysI (AArcS_0344), cysI3 (AArcS_2105).

## Further reactions
* Ammonia => L-Glutamine. ATP + L-Glutamate + Ammonia <=> ADP + Orthophosphate + L-Glutamine (R00253, EC 6.3.1.2). Catalysed by glutamine synthetase: glnA (AArcS_2911).
* L-Glutamine => L-Glutamate. 2 L-Glutamate + 2 Oxidized ferredoxin <=> L-Glutamine + 2-Oxoglutarate + 2 Reduced ferredoxin + 2 H+ (R00021, EC 1.4.7.1). Catalysed by glutamate synthase (ferredoxin): gltB (AArcS_2470).
* L-Glutamate <=> Ammonia. L-Glutamate + NAD+ + H2O <=> 2-Oxoglutarate + Ammonia + NADH + H+ (R00243, EC 1.4.1.3). Catalysed by glutamate dehydrogenase (NAD(P)+): gdhA (AArcS_1535), gdhA2 (AArcS_2018).
* L-Glutamate <=> Ammonia. L-Glutamate + NADP+ + H2O <=> 2-Oxoglutarate + Ammonia + NADPH + H+ (R00248, EC 1.4.1.3). Catalysed by glutamate dehydrogenase (NAD(P)+): gdhA, gdhA2.
* CO2 => HCO3-. HCO3- + H+ <=> CO2 + H2O (R10092, EC 4.2.1.1). Catalysed by carbonic anhydrase: cynT (AArcS_2761).
* Hydroxylamine => Ammonia. Ammonia + NAD+ + H2O <=> Hydroxylamine + NADH + H+ (R00143, EC 1.7.99.1). Catalysed by hydroxylamine reductase: AArcS_2156.

## Other genes on the map
* narK (AArcS_1064): Nitrate/nitrite transporter [K02575]
* narK2 (AArcS_3105): Nitrate/nitrite transporter [K02575]

The pathway described above: Nitrogen metabolism - Natranaeroarchaeum sulfidigenes
KEGG pathway hara00910
Class: Metabolism > Energy metabolism

The biological process of the nitrogen cycle is a complex interplay among different microorganisms catalyzing different reactions, where nitrogen is found in various oxidation states ranging from +5 in nitrate to -3 in ammonia. The core nitrogen cycle involves four reduction pathways and two oxidation pathways. Nitrogen fixation is the process of reducing atmospheric molecular nitrogen to ammonia, a biologically useful reduced form incorporated into amino acids and other vital compounds. The ability of fixing atmospheric nitrogen by the nitrogenase enzyme complex is present in restricted prokaryotes (diazotrophs). The other reduction pathways are assimilatory nitrate reduction and dissimilatory nitrate reduction both for conversion to ammonia, and denitrification. Denitrification is a respiration in which nitrate or nitrite is reduced as a terminal electron acceptor under low oxygen or anoxic conditions, producing gaseous nitrogen compounds (N2, NO and N2O) to the atmosphere. The two oxidation pathways are nitrification and anaerobic ammonium oxidation (anammox). Nitrification is the oxidation of ammonia (NH3) with oxygen into nitrite followed by the oxidation of nitrite into nitrate. The first step is performed by ammonia-oxidizing microorganisms (e.g., Nitrosomonas and Nitrosococcus) and the second step by nitrite-oxidizing microorganisms (e.g., Nitrobacter). Anammox is a biochemical process of oxidizing ammonium (NH4+) into dinitrogen gas (N2) using nitrite as an electron acceptor. It occurs in the anammoxosome, a membrane bound compartment inside the cytoplasm, of anammox bacteria (e.g., Planctomycetes).

## Modules complete in this genome
* Assimilatory nitrate reduction, nitrate => ammonia (M00531)
